Folate transport and metabolism - Aequorivita ciconiae
KEGG pathway aev04981
Organism: Aequorivita ciconiae (Prokaryotes > Bacteria > Bacteroidota > Aequorivita)
The steps and any description are KEGG's general ones. This genome's genes are matched to them by orthology.
Class: Organismal Systems > Digestive system

## Genes
- EI546_12910: 5-formyltetrahydrofolate cyclo-ligase [K01934; EC 6.3.3.2]
- EI546_15280: dihydrofolate reductase [K00287; EC 1.5.1.3]
- EI546_06740: serine hydroxymethyltransferase [K00600; EC 2.1.2.1]
- EI546_06650: thymidylate synthase [K00560; EC 2.1.1.45]
- EI546_15315: thymidylate synthase [K00560; EC 2.1.1.45]
